OTOR
Organism: Homo sapiens
Evidence: text mining, prediction, high-throughput screens or automatic expansion of pathway diagrams; not curated as such by hand
Identifier: Q9NRC9
Protein name: Otoraplin

Text-mined or predicted regulation:
1. Transcription factors without a cited paper, each regulates transcription of OTOR: CEBPA, CTCF, FOXA1, GATA3, SOX2, TFAP2C, TP53 [PAZAR, DoRothEA confidence D]

Intercellular roles and location: ecm, extracellular, ligand, secreted